EMBL GEMs Paracoccus alkenifer DSM 11593: Carbohydrates and related molecules
Organism: Paracoccus alkenifer DSM 11593
5 reactions and 3 genes.
The model file names no subsystems; reactions are grouped by the subsystem or pathway that their identifiers have in BiGG, VMH, KEGG or MetaCyc, so a group may be only a fragment of its pathway.

1. Aldehyde dehydrogenase  propanal  NAD
   H2O + NAD+ + Propanal -> 2 H+ + NADH + Propionate (n-C3:0)  (cytosol)
   Genes: WP_090846044.1

2. FORAMD, EC 3.5.1.49
   H2O + Formamide -> Formate + Ammonium  (cytosol)
   Genes: WP_090847206.1

3. Glyoxalate carboligase, EC 4.1.1.47
   2 Glyoxylate + H+ -> CO2 + 2 Hydroxy 3 oxopropanoate  (cytosol)

4. 2 hydroxy 3 oxopropionate reductase  NAD, EC 1.1.1, 1.1.1.60
   (R)-Glycerate + NAD+ <-> H+ + NADH + 2 Hydroxy 3 oxopropanoate  (cytosol)
   Genes: WP_090845288.1

5. Inositol catabolic reactions  lumped
   ATP + 2-Inosose -> ADP + Dihydroxyacetone phosphate + 2 H+ + Malonate semialdehyde  (cytosol)